RNA processing > RNA modification > mRNA methylation > N6-methyladenosine demethylation
Brachypodium distachyon, MapMan bin assignment (PLAZA 5.0)

Identifier: 16.5.8.3
Parent bin: RNA processing > RNA modification > mRNA methylation
Child terms with annotated genes: RNA processing > RNA modification > mRNA methylation > N6-methyladenosine demethylation > demethylase (ALKBH9) (2); RNA processing > RNA modification > mRNA methylation > N6-methyladenosine demethylation > demethylase (ALKBH10) (1)

RNA processing > RNA modification > mRNA methylation > N6-methyladenosine demethylation > demethylase (ALKBH9) (2):
LOC100826719 LOC100835986

RNA processing > RNA modification > mRNA methylation > N6-methyladenosine demethylation > demethylase (ALKBH10) (1):
LOC100841736
